Organism: Pseudooceanicola sediminis. Proteins placed by automatic annotation (unreviewed entries).

Sub-pathway: CoA from (R)-pantothenate
Step 1 of 5: pantothenate kinase (EC 2.7.1.33). Genes: coaX (DL237_07875, A0A399J8V0)
  (R)-pantothenate + ATP = (R)-4'-phosphopantothenate + ADP + H(+) [RHEA:16373]
Step 3 of 5: phosphopantothenoylcysteine decarboxylase (EC 4.1.1.36); phosphopantothenate--cysteine ligase (CTP) (EC 6.3.2.5). Genes: coaBC (DL237_04555, A0A399J3Y1)
  N-[(R)-4-phosphopantothenoyl]-L-cysteine + H(+) = (R)-4'-phosphopantetheine + CO2 [RHEA:16793]
  (R)-4'-phosphopantothenate + L-cysteine + CTP = N-[(R)-4-phosphopantothenoyl]-L-cysteine + CMP + diphosphate + H(+) [RHEA:19397]
Step 4 of 5: pantetheine-phosphate adenylyltransferase (EC 2.7.7.3). Genes: coaD (DL237_06100, A0A399J2R2)
  (R)-4'-phosphopantetheine + ATP + H(+) = 3'-dephospho-CoA + diphosphate [RHEA:19801]
Step 5 of 5: dephospho-CoA kinase (EC 2.7.1.24). Genes: coaE (DL237_03235, A0A399J4V8)
  3'-dephospho-CoA + ATP = ADP + CoA + H(+) [RHEA:18245]

Pathway: coenzyme A biosynthesis (cofactor biosynthesis) in Pseudooceanicola sediminis.
